L-leucine biosynthesis in Mycobacterium gastri

Class: Amino-acid biosynthesis. Proteins placed by automatic annotation (unreviewed entries).

Sub-pathway: L-leucine from 3-methyl-2-oxobutanoate
Step 1 of 4: 2-isopropylmalate synthase (EC 2.3.3.13). Genes: leuA (AWC07_06510, A0A1X1VKN9)
  3-methyl-2-oxobutanoate + acetyl-CoA + H2O = (2S)-2-isopropylmalate + CoA + H(+) [RHEA:21524]
Step 2 of 4: 3-isopropylmalate dehydratase (EC 4.2.1.33). Genes: leuD (AWC07_23205, A0A1X1VZ43), leuC (AWC07_23210, A0A1X1VZ50)
  (2R,3S)-3-isopropylmalate = (2S)-2-isopropylmalate [RHEA:32287]
Step 3 of 4: 3-isopropylmalate dehydrogenase (EC 1.1.1.85). Genes: leuB (AWC07_23260, A0A1X1VZF9)
  (2R,3S)-3-isopropylmalate + NAD(+) = 4-methyl-2-oxopentanoate + CO2 + NADH [RHEA:32271]
